Thiamine diphosphate biosynthesis in Brucella cytisi

Class: Cofactor biosynthesis. Proteins placed by automatic annotation (unreviewed entries).

Sub-pathway: thiamine phosphate from 4-amino-2-methyl-5-diphosphomethylpyrimidine and 4-methyl-5-(2-phosphoethyl)-thiazole
Step 1 of 1: thiamine phosphate synthase (EC 2.5.1.3). Genes: BLA27_11475 (A0A1J6HJN6)
  4-methyl-5-(2-phosphooxyethyl)-thiazole + 4-amino-2-methyl-5-(diphosphooxymethyl)pyrimidine + H(+) = thiamine phosphate + diphosphate [RHEA:22328]
  2-[(2R,5Z)-2-carboxy-4-methylthiazol-5(2H)-ylidene]ethyl phosphate + 4-amino-2-methyl-5-(diphosphooxymethyl)pyrimidine + 2 H(+) = thiamine phosphate + CO2 + diphosphate [RHEA:47844]
  2-(2-carboxy-4-methylthiazol-5-yl)ethyl phosphate + 4-amino-2-methyl-5-(diphosphooxymethyl)pyrimidine + 2 H(+) = thiamine phosphate + CO2 + diphosphate [RHEA:47848]

Not placed at a step:
Member: thiazole synthase (EC 2.8.1.10). Genes: thiG (BLA27_11480, A0A1J6I5X8)
  [ThiS sulfur-carrier protein]-C-terminal-Gly-aminoethanethioate + 2-iminoacetate + 1-deoxy-D-xylulose 5-phosphate = [ThiS sulfur-carrier protein]-C-terminal Gly-Gly + 2-[(2R,5Z)-2-carboxy-4-methylthiazol-5(2H)-ylidene]ethyl phosphate + 2 H2O + H(+) [RHEA:26297]
Member: aminopyrimidine aminohydrolase (EC 3.5.99.2). Genes: BLA27_22470 (A0A1J6HFW9), BLA27_11465 (A0A1J6HLH6)
  4-amino-5-aminomethyl-2-methylpyrimidine + H2O = 4-amino-5-hydroxymethyl-2-methylpyrimidine + NH4(+) [RHEA:31799]
  thiamine + H2O = 5-(2-hydroxyethyl)-4-methylthiazole + 4-amino-5-hydroxymethyl-2-methylpyrimidine + H(+) [RHEA:17509]
Other members. Genes: BLA27_11495 (A0A1J6I6C6)
